# Ubiquinone and other terpenoid-quinone biosynthesis - Halomonas chromatireducens
KEGG pathway hco00130
Organism: Halomonas chromatireducens (Prokaryotes > Bacteria > other Gammaproteobacteria > Halomonas)
The steps and any description are KEGG's general ones. This genome's genes are matched to them by orthology.
Class: Metabolism > Metabolism of cofactors and vitamins

[Ubiquinone biosynthesis, prokaryotes, chorismate (+ polyprenyl-PP) => ubiquinol (module M00117, complete in this genome)]
1. Chorismate <=> 4-Hydroxybenzoate. 4-Hydroxybenzoate + Pyruvate <=> Chorismate (R01302, EC 4.1.3.40). Catalysed by chorismate lyase: ubiC (LOKO_02285).
2. 4-Hydroxybenzoate + all-trans-Polyprenyl diphosphate => 4-Hydroxy-3-polyprenylbenzoate. all-trans-Polyprenyl diphosphate + 4-Hydroxybenzoate <=> 4-Hydroxy-3-polyprenylbenzoate + Diphosphate (R05000, EC 2.5.1.39). Catalysed by 4-hydroxybenzoate polyprenyltransferase: ubiA (LOKO_02286).
3. 4-Hydroxy-3-polyprenylbenzoate => 2-Polyprenylphenol. 2-Polyprenylphenol + CO2 <=> 4-Hydroxy-3-polyprenylbenzoate (R04985, EC 4.1.1.98). Catalysed by 4-hydroxy-3-polyprenylbenzoate decarboxylase: ubiD (LOKO_02961); flavin prenyltransferase: LOKO_01248.
4. 2-Polyprenylphenol => 2-Polyprenyl-6-hydroxyphenol. 2-Polyprenylphenol + NADPH + H+ + Oxygen <=> 2-Polyprenyl-6-hydroxyphenol + NADP+ + H2O (R08768, EC 1.14.13.240). Catalysed by 2-polyprenylphenol 6-hydroxylase: ubiI (LOKO_01061).
5. 2-Polyprenyl-6-hydroxyphenol => 2-Polyprenyl-6-methoxyphenol. 2-Polyprenyl-6-hydroxyphenol + S-Adenosyl-L-methionine <=> 2-Polyprenyl-6-methoxyphenol + S-Adenosyl-L-homocysteine (R08769, EC 2.1.1.222). Catalysed by 2-polyprenyl-6-hydroxyphenyl methylase / 3-demethylubiquinone-9 3-methyltransferase: ubiG_2 (LOKO_01863).
6. 2-Polyprenyl-6-methoxyphenol => 2-Methoxy-6-all-trans-polyprenyl-1,4-benzoquinol. 2-Polyprenyl-6-methoxyphenol + Oxygen <=> 2-Methoxy-6-all-trans-polyprenyl-1,4-benzoquinol + H2O (R12658, EC 1.14.13.-). Catalysed by 2-octaprenyl-6-methoxyphenol hydroxylase: ubiH (LOKO_01062).
7. 2-Methoxy-6-all-trans-polyprenyl-1,4-benzoquinol => 5-Methoxy-2-methyl-3-(all-trans-polyprenyl)benzene-1,4-diol. S-Adenosyl-L-methionine + 2-Methoxy-6-all-trans-polyprenyl-1,4-benzoquinol <=> S-Adenosyl-L-homocysteine + 5-Methoxy-2-methyl-3-(all-trans-polyprenyl)benzene-1,4-diol (R09737, EC 2.1.1.201). Catalysed by demethylmenaquinone methyltransferase / 2-methoxy-6-polyprenyl-1,4-benzoquinol methylase: ubiE_2 (LOKO_02945).
8. 5-Methoxy-2-methyl-3-(all-trans-polyprenyl)benzene-1,4-diol => 3-Demethylubiquinol. 5-Methoxy-2-methyl-3-(all-trans-polyprenyl)benzene-1,4-diol + Reduced acceptor + Oxygen <=> 3-Demethylubiquinol + Acceptor + H2O (R12067, EC 1.14.99.60). Catalysed by 3-demethoxyubiquinol 3-hydroxylase: coq7 (LOKO_02197).
9. 3-Demethylubiquinol => Ubiquinol. S-Adenosyl-L-methionine + 3-Demethylubiquinol <=> S-Adenosyl-L-homocysteine + Ubiquinol (R12657, EC 2.1.1.64). Catalysed by 2-polyprenyl-6-hydroxyphenyl methylase / 3-demethylubiquinone-9 3-methyltransferase: ubiG_2.

[Ubiquinone biosynthesis, O2-independent, prokaryotes, chorismate (+ polyprenyl-PP) => ubiquinol (module M00989, partly present)]
1. Chorismate <=> 4-Hydroxybenzoate. Reaction R01302 (ubiC), as in step 1 of module M00117.
2. 4-Hydroxybenzoate + all-trans-Polyprenyl diphosphate => 4-Hydroxy-3-polyprenylbenzoate. Reaction R05000 (ubiA), as in step 2 of module M00117.
3. 4-Hydroxy-3-polyprenylbenzoate => 2-Polyprenylphenol. Reaction R04985 (ubiD, LOKO_01248), as in step 3 of module M00117.
4. 2-Polyprenylphenol => 2-Polyprenyl-6-hydroxyphenol. 2-Polyprenylphenol + Prephenate + Acceptor <=> 2-Polyprenyl-6-hydroxyphenol + Phenylpyruvate + CO2 + Reduced acceptor (R13439, EC 1.97.1.15). Catalysed by 2-(all-trans-polyprenyl)phenol 6-hydroxylase (prephenate) UbiU: yhbU_2 (LOKO_01702); 2-(all-trans-polyprenyl)phenol 6-hydroxylase (prephenate) UbiV: LOKO_01701.
5. 2-Polyprenyl-6-hydroxyphenol => 2-Polyprenyl-6-methoxyphenol. Reaction R08769 (ubiG_2), as in step 5 of module M00117.
6. 2-Polyprenyl-6-methoxyphenol => 2-Methoxy-6-all-trans-polyprenyl-1,4-benzoquinol. 2-Polyprenyl-6-methoxyphenol + Prephenate + Acceptor <=> 2-Methoxy-6-all-trans-polyprenyl-1,4-benzoquinol + Phenylpyruvate + CO2 + Reduced acceptor (R13440, EC 1.97.1.15). Catalysed by 2-(all-trans-polyprenyl)phenol 6-hydroxylase (prephenate) UbiU: yhbU_2; 2-(all-trans-polyprenyl)phenol 6-hydroxylase (prephenate) UbiV: LOKO_01701.
7. 2-Methoxy-6-all-trans-polyprenyl-1,4-benzoquinol => 5-Methoxy-2-methyl-3-(all-trans-polyprenyl)benzene-1,4-diol. Reaction R09737 (ubiE_2), as in step 7 of module M00117.
8. 5-Methoxy-2-methyl-3-(all-trans-polyprenyl)benzene-1,4-diol => 3-Demethylubiquinol. 5-Methoxy-2-methyl-3-(all-trans-polyprenyl)benzene-1,4-diol + Prephenate + Acceptor <=> 3-Demethylubiquinol + Phenylpyruvate + CO2 + Reduced acceptor (R13441, EC 1.97.1.15). Catalysed by 2-(all-trans-polyprenyl)phenol 6-hydroxylase (prephenate) UbiU: yhbU_2; 2-(all-trans-polyprenyl)phenol 6-hydroxylase (prephenate) UbiV: LOKO_01701.
9. 3-Demethylubiquinol => Ubiquinol. Reaction R12657 (ubiG_2), as in step 9 of module M00117.

[Further reactions]
1,4-Dihydroxy-2-naphthoate + all-trans-Polyprenyl diphosphate => Demethylmenaquinol. all-trans-Polyprenyl diphosphate + 1,4-Dihydroxy-2-naphthoate <=> Demethylmenaquinol + Diphosphate + CO2 (R10757, EC 2.5.1.74). Catalysed by 1,4-dihydroxy-2-naphthoate polyprenyltransferase: menA (LOKO_01941).
Demethylmenaquinol => Menaquinol. Demethylmenaquinol + S-Adenosyl-L-methionine <=> Menaquinol + S-Adenosyl-L-homocysteine (R09736, EC 2.1.1.163). Catalysed by demethylmenaquinone methyltransferase / 2-methoxy-6-polyprenyl-1,4-benzoquinol methylase: ubiE_2.
Phylloquinone => Phylloquinol. Phylloquinone + NADH + H+ <=> Phylloquinol + NAD+ (R03816, EC 1.6.5.2). Catalysed by NAD(P)H dehydrogenase (quinone): ywrO (LOKO_03236); NAD(P)H dehydrogenase (quinone): LOKO_01918.
Links 2-Polyprenyl-3-methyl-6-methoxy-1,4-benzoquinone and 2-Polyprenyl-3-methyl-5-hydroxy-6-methoxy-1,4-benzoquinone. 2-Polyprenyl-3-methyl-6-methoxy-1,4-benzoquinone + Reduced acceptor + Oxygen <=> 2-Polyprenyl-3-methyl-5-hydroxy-6-methoxy-1,4-benzoquinone + Acceptor + H2O (R08775, EC 1.14.13.-). Catalysed by 3-demethoxyubiquinol 3-hydroxylase: coq7.
Menaquinone => Menaquinol. Menaquinone + H+ + NADH <=> Menaquinol + NAD+ (R02964, EC 1.6.5.2). Catalysed by NAD(P)H dehydrogenase (quinone): ywrO; NAD(P)H dehydrogenase (quinone): LOKO_01918.
3-(4-Hydroxyphenyl)pyruvate => Homogentisate. 3-(4-Hydroxyphenyl)pyruvate + Oxygen <=> Homogentisate + CO2 (R02521, EC 1.13.11.27). Catalysed by 4-hydroxyphenylpyruvate dioxygenase: hpd (LOKO_00080).
4-Hydroxybenzoyl-CoA => 4-Hydroxybenzoate. 4-Hydroxybenzoyl-CoA + H2O <=> 4-Hydroxybenzoate + CoA (R01301, EC 3.1.2.23). Catalysed by 4-hydroxybenzoyl-CoA thioesterase: ybgC (LOKO_01854).
2-Polyprenyl-6-methoxyphenol + Oxygen <=> 2-Polyprenyl-6-methoxy-1,4-benzoquinone + H2O (R08773, EC 1.14.13.-). Catalysed by 2-octaprenyl-6-methoxyphenol hydroxylase: ubiH.
2-Polyprenyl-6-methoxy-1,4-benzoquinone + S-Adenosyl-L-methionine <=> 2-Polyprenyl-3-methyl-6-methoxy-1,4-benzoquinone + S-Adenosyl-L-homocysteine (R08774). Catalysed by demethylmenaquinone methyltransferase / 2-methoxy-6-polyprenyl-1,4-benzoquinol methylase: ubiE_2.

[Modules complete in this genome]
Ubiquinone biosynthesis, prokaryotes, chorismate (+ polyprenyl-PP) => ubiquinol (M00117)
